# Sphingomonas paucimobilis AIMST S2

Carbohydrate-active enzymes of this genome, by CAZy family (locus or protein name [GenBank protein]).
Taxonomy ID: 13689
Lineage: cellular organisms; Bacteria; Pseudomonadati; Pseudomonadota; Alphaproteobacteria; Sphingomonadales; Sphingomonadaceae; Sphingomonas
Glycoside Hydrolases (GH) in 94 proteins; GlycosylTransferases (GT) in 48 proteins; Carbohydrate Esterases (CE) in 3 proteins; Carbohydrate-Binding Modules (CBM) in 14 proteins

GH1
  DRN02_000470 [QBE90699.1]
GH2
  DRN02_006025 [QBE91621.1]
  DRN02_006070 [QBE91628.1]
  DRN02_016985 [QBE93508.1]
  DRN02_013480 [QBE94112.1]
  DRN02_013210 [QBE94103.1]
  DRN02_012525 [QBE92749.1]
GH3
  DRN02_004145 [QBE91306.1]
  DRN02_006075 [QBE91629.1]
  DRN02_002190 [QBE90969.1]
  DRN02_008010 (NagZ) [QBE91965.1]
  DRN02_015520 [QBE93252.1]
GH5
  DRN02_018200 [QBE93707.1]
GH9
  DRN02_000475 [QBE90700.1]
GH10
  DRN02_002180 [QBE90967.1]
GH13
  DRN02_005975 [QBE91614.1]
  DRN02_003065 (TreY) [QBE91122.1]
  DRN02_005980 [QBE91615.1]
  DRN02_002800 [QBE91073.1]
GH15
  DRN02_003095 [QBE91128.1]
  DRN02_016080 [QBE93343.1]
GH16
  DRN02_002110 [QBE90955.1]
GH18+CE4+GT2
  DRN02_007210 [QBE91830.1]
GH19
  DRN02_005290 [QBE91502.1]
GH20
  DRN02_008530 [QBE92060.1]
GH23
  DRN02_000275 [QBE90671.1]
  DRN02_004505 [QBE91370.1]
  DRN02_003735 [QBE91237.1]
  DRN02_010995 [QBE94056.1]
  DRN02_001970 [QBE93854.1]
  DRN02_012055 [QBE92668.1]
GH24
  DRN02_006840 [QBE91763.1]
  DRN02_010275 [QBE94037.1]
  DRN02_009385 [QBE92214.1]
GH25
  DRN02_017290 [QBE93559.1]
GH27
  DRN02_007290 [QBE91846.1]
GH27+CBM51
  DRN02_002185 [QBE90968.1]
GH29
  DRN02_000600 [QBE90719.1]
  DRN02_006090 [QBE91631.1]
GH30
  DRN02_013485 [QBE92905.1]
GH31
  DRN02_000505 [QBE90704.1]
  DRN02_011225 [QBE92524.1]
GH33
  DRN02_016510 [QBE93421.1]
GH35
  DRN02_007295 [QBE93973.1]
  DRN02_004720 [QBE93911.1]
GH37
  DRN02_016050 (TreF) [QBE94171.1]
GH39+CBM35+CBM35+CBM35
  DRN02_011235 [QBE92525.1]
GH43
  DRN02_000455 [QBE90697.1]
  DRN02_000460 [QBE90698.1]
  DRN02_004975 [QBE91446.1]
  DRN02_002390 [QBE91004.1]
  DRN02_002205 [QBE93859.1]
  DRN02_018195 [QBE93706.1]
  DRN02_012515 [QBE92747.1]
GH43+CBM13
  DRN02_003980 [QBE91277.1]
GH43+CBM32
  DRN02_013470 [QBE92903.1]
GH43+CBM6
  DRN02_017505 [QBE94202.1]
GH43+CBM91
  DRN02_002175 [QBE90966.1]
  DRN02_002405 [QBE91007.1]
  DRN02_002170 [QBE90965.1]
GH51
  DRN02_017515 [QBE93596.1]
  DRN02_013475 [QBE92904.1]
GH68
  DRN02_006190 [QBE91650.1]
GH77
  DRN02_003070 (MalQ) [QBE91123.1]
GH84
  DRN02_008525 [QBE92059.1]
GH92
  DRN02_003410 [QBE91181.1]
  DRN02_006085 [QBE91630.1]
  DRN02_009565 [QBE92244.1]
  DRN02_012530 [QBE92750.1]
  DRN02_012510 [QBE92746.1]
  DRN02_012535 [QBE92751.1]
  DRN02_012500 [QBE92744.1]
GH95
  DRN02_002195 [QBE90970.1]
GH97
  DRN02_005985 [QBE91616.1]
  DRN02_001625 [QBE90874.1]
GH99
  DRN02_015355 [QBE93223.1]
GH102
  DRN02_000035 [QBE93800.1]
GH103
  DRN02_004350 [QBE91343.1]
GH108
  DRN02_017010 [QBE94189.1]
GH114
  DRN02_003720 [QBE93890.1]
GH115
  DRN02_002145 (fragment) [QBE90961.1]
GH125
  DRN02_012505 [QBE92745.1]
  DRN02_006080 [QBE93952.1]
GH130
  DRN02_002805 [QBE91074.1]
  DRN02_010355 [QBE92380.1]
GH144
  DRN02_015670 [QBE93276.1]
GH146
  DRN02_011215 [QBE92522.1]
  DRN02_003885 [QBE93893.1]
GH166
  DRN02_015020 [QBE93161.1]
GH186
  DRN02_012210 [QBE92695.1]
GT2
  DRN02_006130 [QBE91639.1]
  DRN02_014085 [QBE93015.1]
  DRN02_009700 [QBE92267.1]
  DRN02_018465 [QBE93752.1]
  DRN02_018210 [QBE94224.1]
  DRN02_018600 [QBE93773.1]
  DRN02_017745 [QBE93634.1]
  DRN02_018215 [QBE93709.1]
  DRN02_018225 [QBE93711.1]
  DRN02_000765 [QBE93825.1]
  DRN02_012215 (MdoH) [QBE92696.1]
  DRN02_016710 [QBE93458.1]
  DRN02_012240 [QBE92701.1]
GT4
  DRN02_006105 [QBE91634.1]
  DRN02_003325 [QBE91166.1]
  DRN02_002795 (fragment) [QBE91072.1]
  DRN02_006060 [QBE91626.1]
  DRN02_006640 [QBE91729.1]
  DRN02_006120 [QBE91637.1]
  DRN02_013895 [QBE92981.1]
  DRN02_015335 [QBE93219.1]
  DRN02_015325 [QBE93217.1]
  DRN02_018295 [QBE93723.1]
  DRN02_015360 [QBE93224.1]
  DRN02_016830 [QBE93479.1]
  DRN02_013910 [QBE92983.1]
  DRN02_017355 [QBE93571.1]
  DRN02_010360 [QBE92381.1]
  DRN02_008475 [QBE92049.1]
  DRN02_015365 [QBE93225.1]
  DRN02_015045 [QBE94152.1]
  DRN02_015330 [QBE93218.1]
GT5
  DRN02_009740 (GlgA) [QBE92275.1]
GT20
  DRN02_016075 [QBE93342.1]
GT26
  DRN02_018205 [QBE93708.1]
GT28
  DRN02_008080 (MurG) [QBE91978.1]
GT35
  DRN02_009725 [QBE92272.1]
GT39
  DRN02_016715 [QBE93459.1]
GT51
  DRN02_006605 [QBE91723.1]
  DRN02_010475 [QBE92401.1]
  DRN02_009335 (fragment) [QBE94015.1]
  DRN02_013085 [QBE92838.1]
  DRN02_012600 [QBE94088.1]
GT94
  DRN02_015730 [QBE93287.1]
GT119
  DRN02_001765 (RodA) [QBE90893.1]
  DRN02_008085 [QBE91979.1]
GT121
  DRN02_008480 [QBE92050.1]
CE9
  DRN02_006030 (NagA) [QBE91622.1]
CE20
  DRN02_015635 [QBE93270.1]
CBM13
  DRN02_009555 [QBE92242.1]
CBM48+GH13
  DRN02_003080 (GlgX) [QBE91125.1]
  DRN02_003075 (TreZ) [QBE91124.1]
  DRN02_009730 (GlgB) [QBE92273.1]
  DRN02_009750 (GlgX) [QBE92277.1]
CBM50+CBM50
  DRN02_001650 [QBE93847.1]